One subsystem of EMBL GEMs Bacillus acidiceler DSM 18954, a genome-scale metabolic model of Bacillus acidiceler DSM 18954: 11 reactions and 1 gene.
The model file names no subsystems; reactions are grouped by the subsystem or pathway that their identifiers have in BiGG, VMH, KEGG or MetaCyc, so a group may be only a fragment of its pathway.

reaction | equation | compartment | EC | gene rule | PMID
3OXOADPt LPAREN ex RPAREN | 3-Oxoadipate [extracellular space] ⇌ 3-Oxoadipate [periplasm] | several | - | - | -
4-hydroxybenzaldehyde transport via diffusion (extracellular to periplasm) | 4-Hydroxybenzaldehyde [extracellular space] ⇌ 4-Hydroxybenzaldehyde [periplasm] | several | - | - | -
4-Hydroxybenzoate transport (extracellular) | 4-Hydroxybenzoate [extracellular space] ⇌ 4-Hydroxybenzoate [periplasm] | several | - | - | -
Benzaldehyde transport via diffusion (Extra-organism to periplasm) | Benzaldehyde [periplasm] ⇌ Benzaldehyde [extracellular space] | several | - | - | -
Benzoate transport via diffusion (extracellular to periplasm) | Benzoate [extracellular space] ⇌ Benzoate [periplasm] | several | - | - | -
Catechol transport via diffusion  extracellular to periplasm | Catechol [extracellular space] ⇌ Catechol [periplasm] | several | - | - | -
CHOLS LPAREN ex RPAREN | Choline sulfate [extracellular space] ⇌ Choline sulfate [periplasm] | several | - | - | -
Cromate transport via diffusion (extracellular to periplasm) | Chromate [extracellular space] ⇌ Chromate [periplasm] | several | - | - | -
Deoxyuridine transport via diffusion (extracellular to periplasm) | Deoxyuridine [extracellular space] ⇌ Deoxyuridine [periplasm] | several | - | - | -
4-hydroxyphenylacetate transport via diffusion (extracellular to periplasm) | 4-Hydroxyphenylacetate [extracellular space] ⇌ 4-Hydroxyphenylacetate [periplasm] | several | - | B6K90_RS17340 [WP_088014018_1] | -
Protoheme transport irreversible out via diffusion (periplasm to extracellular) | Protoheme [periplasm] → Protoheme [extracellular space] | several | - | - | -

Subsystem: Transport, Outer Membrane